Organism: Dichotomicrobium thermohalophilum. Proteins placed by automatic annotation (unreviewed entries).

Sub-pathway: iminoaspartate from L-aspartate (oxidase route)
Step 1 of 1: L-aspartate oxidase (EC 1.4.3.16). Genes: BXY53_0086 (A0A397Q0W2)
  L-aspartate + O2 = iminosuccinate + H2O2 [RHEA:25876]

Sub-pathway: nicotinate D-ribonucleotide from nicotinate
Step 1 of 1: nicotinate phosphoribosyltransferase (EC 6.3.4.21). Genes: BXY53_2099 (A0A397PJV6)
  5-phospho-alpha-D-ribose 1-diphosphate + nicotinate + ATP + H2O = nicotinate beta-D-ribonucleotide + ADP + phosphate + diphosphate [RHEA:36163]

Sub-pathway: quinolinate from iminoaspartate
Step 1 of 1: quinolinate synthase (EC 2.5.1.72). Genes: nadA (BXY53_0085, A0A397Q5F5)
  iminosuccinate + dihydroxyacetone phosphate = quinolinate + phosphate + 2 H2O + H(+) [RHEA:25888]

Sub-pathway: nicotinate D-ribonucleotide from quinolinate
Step 1 of 1: nicotinate-nucleotide diphosphorylase (carboxylating) (EC 2.4.2.19). Genes: BXY53_0087 (A0A397Q673)
  nicotinate beta-D-ribonucleotide + CO2 + diphosphate = quinolinate + 5-phospho-alpha-D-ribose 1-diphosphate + 2 H(+) [RHEA:12733]

Sub-pathway: deamido-NAD(+) from nicotinate D-ribonucleotide
Step 1 of 1: nicotinate-nucleotide adenylyltransferase (EC 2.7.7.18). Genes: nadD (BXY53_2650, A0A397PE80)
  nicotinate beta-D-ribonucleotide + ATP + H(+) = deamido-NAD(+) + diphosphate [RHEA:22860]

Sub-pathway: NAD(+) from deamido-NAD(+) (L-Gln route)
Step 1 of 1: NAD(+) synthase (glutamine-hydrolyzing) (EC 6.3.5.1). Genes: nadE (BXY53_2108, A0A397PNE6)
  deamido-NAD(+) + L-glutamine + ATP + H2O = L-glutamate + AMP + diphosphate + NAD(+) + H(+) [RHEA:24384]

Pathway: NAD(+) biosynthesis (cofactor biosynthesis) in Dichotomicrobium thermohalophilum.
